SHOX: predicted functional interactions
Reactome functional interaction network. Organism: Homo sapiens.

- SHOX has a predicted functional interaction (classifier score) with BSX (0.93), CREBZF (0.90), HOXA6 (0.93), HOXB1 (0.89), HOXB5 (0.89), HOXB6 (0.88), HOXB8 (0.93), HOXC5 (0.89), HOXD1 (0.89), LCOR (0.90), NKX2-5 (0.90), PBX2 (0.91), TFCP2 (0.90), ZFHX3 (0.89).